176090.4 (emmamglass/ProbioticsAndWomensHealth): Purine metabolism
Organism: Streptococcus sinensis
73 reactions and 73 genes.
The model file names no subsystems; reactions are grouped by the subsystem or pathway that their identifiers have in BiGG, VMH, KEGG or MetaCyc, so a group may be only a fragment of its pathway.
The model names genes by KEGG entries, such as mkr:MKOR_38700. These are probably homologs, not this organism's own genes.

reaction | equation | compartment | EC | gene rule | PMID
rxn30429_c: 2'-Deoxyguanosine 5'-diphosphate:oxidized-thioredoxin | GDP + trdrd <=> dGDP + H2O + trdox | cytosol | 1.17.4.1 | mkr:MKOR_38700 or rmr:Rmar_0431 or jpo:G7058_09485 or soi:I872_02320 or soi:I872_02335 or abi:Aboo_1160 | -
rxn35430_c: dATP:pyruvate O2-phosphotransferase | Phosphoenolpyruvate + H+ + dGDP <=> dGTP + Pyruvate | cytosol | 2.7.1.40 | stv:V470_05355 | -
rxn35442_c: GTP:pyruvate 2-O-phosphotransferase | GDP + Phosphoenolpyruvate + H+ <=> Pyruvate + GTP | cytosol | 2.7.1.40 | stv:V470_05355 | -
rxn35439_c: dATP:pyruvate 2-O-phosphotransferase | Phosphoenolpyruvate + H+ + dADP <=> dATP + Pyruvate | cytosol | 2.7.1.40 | stv:V470_05355 | -
rxn32974_c: 2'-Deoxyguanosine 5'-triphosphate diphosphohydrolase | H2O + dGTP => PPi + 2 H+ + dGMP | cytosol | 3.6.1.-, 3.6.1.19 | ntr:B0W44_04475 or soi:I872_07530 or htq:FRZ44_51300 | -
rxn32378_c: 2'-Deoxyguanosine 5'-monophosphate phosphohydrolase | dGMP + H2O => Deoxyguanosine + Phosphate | cytosol | 3.1.3.5 | bana:BARAN1_0251 or pmz:HMPREF0659_A6915 or soi:I872_02635 | -
rxn32939_c: Dgmp Phosphotransferase | ATP + H+ + dGMP <=> ADP + dGDP | cytosol | 2.7.4.12, 2.7.4.8 | soi:I872_08080 | -
rxn30428_c: 2'-Deoxyadenosine 5'-diphosphate:oxidized-thioredoxin | ADP + trdrd <=> dADP + H2O + trdox | cytosol | 1.17.4.1 | mkr:MKOR_38700 or rmr:Rmar_0431 or jpo:G7058_09485 or soi:I872_02320 or soi:I872_02335 or abi:Aboo_1160 | -
rxn32473_c: Atp:Damp Phosphotransferase | dAMP + ATP + H+ <=> ADP + dADP | cytosol | 2.7.4.11, 2.7.4.3 | soi:I872_00590 | -
rxn28100_c: Glutamine Ribosylpyrophosphate 5-Phosphate Amidotransferase | L-Glutamine + PRPP + H2O => PPi + L-Glutamate + H+ + 5-Phosphoribosylamine | cytosol | 2.4.2.14 | srat:FY406_03045 | -
rxn27916_c: Phosphoribosylglycinamide Synthetase | Glycine + 5-Phosphoribosylamine + ATP => GAR + ADP + Phosphate + H+ | cytosol | 6.3.4.13 | sgo:SGO_2092 | -
rxn32750_c: Phosphoribosylglycinamide Formyltransferase | 10-Formyltetrahydrofolate + GAR <=> H+ + Tetrahydrofolate + N-Formyl-GAR | cytosol | 2.1.2.2 | stv:V470_00245 | -
rxn27692_c: 10-Formyltetrahydrofolate:5'-phosphoribosyl-5-amino-4- | 10-Formyltetrahydrofolate + AICAR <=> FAICAR + Tetrahydrofolate | cytosol | 2.1.2.3 | sip:N597_09415 | -
rxn30710_c: IMP 1,2-hydrolase (decyclizing) | FAICAR => H2O + IMP | cytosol | 2.1.2.3, 3.5.4.10 | sip:N597_09415 | -
rxn27944_c: IMP dehydrogenase | IMP + H2O + NAD <=> XMP + NADH + H+ | cytosol | 1.1.1.205 | sul:SYO3AOP1_0805 or acf:AciM339_0729 or soi:I872_10590 or halp:DOS48_04445 | -
rxn33762_c: Xanthosine 5'-Phosphate Phosphohydrolase | H2O + XMP => Xanthosine + Phosphate | cytosol | 3.1.3.5 | bana:BARAN1_0251 or pmz:HMPREF0659_A6915 or soi:I872_02635 | -
rxn32246_c: RXN0-363 | H2O + Xanthosine <=> D-Ribose + XAN | cytosol | 3.2.2.1, 3.2.2.8 | soi:I872_03765 | -
rxn33365_c: Xmp:Pyrophosphate Phosphoribosyltransferase | XAN + PRPP => PPi + H+ + XMP | cytosol | 2.4.2.22, 2.4.2.8 | pow:IJ21_31170 or soi:I872_03270 or soi:I872_00060 | -
rxn27919_c: Gmp Synthetase | ATP + NH3 + XMP => PPi + AMP + 3 H+ + GMP | cytosol | 6.3.4.1, 6.3.5.2 | soi:I872_04470 | -
rxn30908_c: 5'-AMP nucleotidase | GMP + H2O <=> Phosphate + Guanosine | cytosol | 3.1.3.5 | bana:BARAN1_0251 or pmz:HMPREF0659_A6915 or soi:I872_02635 | -
rxn15229_c: Guanosine ribohydrolase | H2O + Guanosine <=> Guanine + beta-D-Ribofuranose | cytosol | 3.2.2.1 | soi:I872_03765 | -
rxn32386_c: Diphosphate 5-Phospho-Alpha-D-Ribosyltransferase | Guanine + PRPP => PPi + H+ + GMP | cytosol | 2.4.2.22, 2.4.2.7, 2.4.2.8 | pow:IJ21_31170 or syf:Synpcc7942_2454 or soi:I872_03270 or soi:I872_05375 or soi:I872_00060 | -
rxn32176_c: Guanylate Kinase | ATP + H+ + GMP <=> ADP + GDP | cytosol | 2.7.4.8 | soi:I872_08080 | -
rxn00837_c: Inosine-5'-Phosphate:Nadp+ Oxidoreductase (Aminating) | NADPH + 2 H+ + GMP => NADP + NH3 + IMP | cytosol | 1.6.6.8, 1.7.1.7 | soi:I872_03265 | -
rxn30907_c: 5'-AMP nucleotidase | H2O + IMP <=> Inosine + Phosphate | cytosol | 3.1.3.5, 3.1.3.99 | bana:BARAN1_0251 or pmz:HMPREF0659_A6915 or soi:I872_02635 | -
rxn37600_c: Inosinase | H2O + Inosine <=> HYXN + beta-D-Ribofuranose | cytosol | 3.2.2.1, 3.2.2.2 | soi:I872_03765 | -
rxn01358_c: Inosine:Phosphate Alpha-D-Ribosyltransferase | HYXN + Ribose 1-phosphate => Phosphate + Inosine | cytosol | 2.4.2.1, 2.4.2.15 | soi:I872_02500 or ssa:SSA_1258 | -
rxn01985_c: Deoxyinosine:orthophosphate ribosyltransferase | HYXN + deoxyribose-1-phosphate => Deoxyinosine + Phosphate | cytosol | 2.4.2.1, 2.4.2.4 | soi:I872_02500 or ssa:SSA_1258 | -
rxn32969_c: Hypoxanthine Phosphoribosyltransferase | PRPP + HYXN => PPi + H+ + IMP | cytosol | 2.4.2.8 | soi:I872_00060 | -
rxn27686_c: ADENYLOSUCCINATE-SYNTHASE-RXN | GTP + L-Aspartate + IMP => Phosphate + GDP + 2 H+ + Adenylosuccinate | cytosol | 6.3.4.4 | soi:I872_09620 | -
rxn27708_c: 6-N-(1,2-dicarboxyethyl)AMP AMP-lyase | Adenylosuccinate <=> AMP + Fumarate | cytosol | 4.3.2.2 | soi:I872_00175 | -
rxn35698_c: 6-N-(1,2-Dicarboxyethyl)Amp Amp-Lyase | SAICAR <=> Fumarate + AICAR | cytosol | 4.3.2.2 | soi:I872_00175 | -
rxn37586_c: N-Ribosyladenine Ribohydrolase | H2O + Adenosine <=> Adenine + beta-D-Ribofuranose | cytosol | 3.2.2.1, 3.2.2.7 | soi:I872_03765 | -
rxn38024_c: ADENPRIBOSYLTRAN-RXN | Adenine + PRPP => PPi + AMP + H+ | cytosol | 2.4.2.7, 2.4.2.8 | syf:Synpcc7942_2454 or soi:I872_05375 or soi:I872_00060 | -
rxn30188_c: Purine Nucleoside Phosphorylase | Phosphate + Adenosine <=> Adenine + Ribose 1-phosphate | cytosol | 2.4.2.1 | soi:I872_02500 or ssa:SSA_1258 | -
rxn01859_c: Deoxyadenosine:orthophosphate ribosyltransferase | Adenine + deoxyribose-1-phosphate => Phosphate + Deoxyadenosine | cytosol | 2.4.2.1 | soi:I872_02500 or ssa:SSA_1258 | -
rxn33382_c: Xanthosine:Orthophosphate Ribosyltransferase | XAN + Ribose 1-phosphate => Phosphate + Xanthosine | cytosol | 2.4.2.-, 2.4.2.1 | soi:I872_02500 or ssa:SSA_1258 | -
rxn30189_c: Purine Nucleoside Phosphorylase | Guanine + Ribose 1-phosphate => Phosphate + Guanosine | cytosol | 2.4.2.1, 2.4.2.15 | soi:I872_02500 or ssa:SSA_1258 | -
rxn01446_c: Deoxyguanosine:orthophosphate ribosyltransferase | Guanine + deoxyribose-1-phosphate => Phosphate + Deoxyguanosine | cytosol | 2.4.2.1, 2.4.2.4 | soi:I872_02500 or ssa:SSA_1258 | -
rxn38134_c: GMP synthase | H2O + ATP + L-Glutamine + XMP => PPi + AMP + L-Glutamate + 3 H+ + GMP | cytosol | 6.3.5.2 | soi:I872_04470 | -
rxn32174_c: Phosphoribosylformylglycinamidine Synthase | H2O + ATP + L-Glutamine + N-Formyl-GAR => ADP + Phosphate + L-Glutamate + H+ + 5'-Phosphoribosylformylglycinamidine | cytosol | 6.3.5.3 | stv:V470_00230 | -
rxn32851_c: Phosphoribosylformylglycinamidine Cyclo-Ligase | 5'-Phosphoribosylformylglycinamidine + ATP <=> AIR + ADP + Phosphate + H+ | cytosol | 6.3.3.1 | bpro:PMF13cell1_05378 or sgo:SGO_0037 | -
rxn05114_c: 5-Amino-1-(5-Phospho-D-Ribosyl)Imidazole:Carbon-Dioxide Ligase (Adp-Forming) | ATP + H2CO3 + AIR => 5-phosphoribosyl-5-carboxyaminoimidazole + ADP + Phosphate + 2 H+ | cytosol | 6.3.4.18 | ssa:SSA_0040 | -
rxn33490_c: Sulfate Adenylyltransferase | APS + PPi => Sulfate + ATP | cytosol | 2.7.7.4 | gur:Gura_3828 or bvl:BF3285c1_0489 or bob:GN304_01215 or fer:FNB15_04195 or gao:A2G06_08380 or rpe:RPE_1761 | -
rxn27688_c: Adenylylsulfate Kinase | ATP + APS <=> 3-phosphoadenylylsulfate + ADP + H+ | cytosol | 2.7.1.25 | gur:Gura_3828 or bvl:BF3285c1_0489 or bob:GN304_01215 or fer:FNB15_04195 or rpe:RPE_1761 | -
rxn35429_c: Adenylate Cyclase, Nucleus | ATP => cAMP + PPi + H+ | cytosol | 4.6.1.1 | len:LEP3755_10520 or oni:Osc7112_0678 or mxa:MXAN_4545 or aba:Acid345_2395 or ter:Tery_3412 or lfs:HFV01_24045 or lbo:LBWT_16550 or bof:FQV39_14950 | -
rxn35443_c: Guanylate Cyclase, Nucleus | GTP => cGMP + PPi + H+ | cytosol | 4.6.1.1, 4.6.1.2 | len:LEP3755_10520 or oni:Osc7112_0678 or mxa:MXAN_4545 or aba:Acid345_2395 or ter:Tery_3412 or lfs:HFV01_24045 or lbo:LBWT_16550 or bof:FQV39_14950 | -
rxn27685_c: Adenylokinase | ATP + AMP + H+ <=> 2 ADP | cytosol | 2.7.4.3 | soi:I872_00590 | -
rxn19339_c: 2',3'-Cyclic GMP 3'-nucleotidohydrolase | 2',3'-Cyclic GMP + H2O <=> Gp + H+ | cytosol | 3.1.4.16 | ssa:SSA_0243 or soi:I872_02635 | -
rxn17765_c: 3'-nucleotidase (GMP) | H2O + Gp => Guanosine + Phosphate | cytosol | 3.1.3.6 | ssa:SSA_0243 or soi:I872_02635 | -
rxn19338_c: 2',3'-Cyclic AMP 3'-nucleotidohydrolase | 2',3'-Cyclic AMP + H2O <=> 3'-AMP + H+ | cytosol | 3.1.4.16 | ssa:SSA_0243 or soi:I872_02635 | -
rxn17763_c: 3'-Adenosine monophosphate phosphohydrolase | H2O + 3'-AMP => Adenosine + Phosphate | cytosol | 3.1.3.6 | ssa:SSA_0243 or soi:I872_02635 | -
rxn38233_c: 3.6.4.9-RXN | H2O + ATP => ADP + Phosphate + H+ | cytosol | 3.6.1.15, 3.6.1.3, 3.6.1.5 | soi:I872_00655 or meg:DKB62_06920 or fbt:D770_01420 or saf:SULAZ_1426 | -
rxn31973_c: 5'-Nucleotidase | H2O + AMP => Phosphate + Adenosine | cytosol | 3.1.3.5 | bana:BARAN1_0251 or pmz:HMPREF0659_A6915 or soi:I872_02635 | -
rxn33474_c: 2'-Deoxyadenosine 5'-monophosphate phosphohydrolase | H2O + dAMP => Deoxyadenosine + Phosphate | cytosol | 3.1.3.5 | bana:BARAN1_0251 or pmz:HMPREF0659_A6915 or soi:I872_02635 | -
rxn03039_c: 1-(5'-Phosphoribosyl)-5-Amino-4-Imidazolecarboxamide:Pyrophosphate Phosphoribosyltransferase | 5-Amino-4-imidazolecarboxyamide + PRPP => AICAR + PPi + H+ | cytosol | 2.4.2.7 | syf:Synpcc7942_2454 or soi:I872_05375 | -
rxn33193_c: Gtp Diphosphokinase | ATP + GTP <=> Guanosine 5'-triphosphate,3'-diphosphate + AMP + 2 H+ | cytosol | 2.7.6.5 | soi:I872_00935 or soi:I872_04735 or sor:SOR_1745 or lai:LAC30SC_07970 or soi:I872_06235 | -
rxn33412_c: Guanosine-5'-Triphosphate,3'-Diphosphate Pyrophosphatase | H2O + Guanosine 5'-triphosphate,3'-diphosphate => Phosphate + H+ + Guanosine 3',5'-bis(diphosphate) | cytosol | 3.6.1.11, 3.6.1.40 | tid:Thein_0147 | -
rxn33062_c: Guanosine-3',5'-bis(diphosphate) 3'-pyrophosphohydrolase | Guanosine 3',5'-bis(diphosphate) + H2O => PPi + GDP | cytosol | 3.1.7.2 | soi:I872_00935 | -
rxn02020_c: P1,P4-Bis(5'-nucleosyl)-tetraphosphate nucleotidohydrolase | XppppX + H2O => XTP + H+ + XMP | cytosol | 3.6.1.17 | pog:Pogu_2686 | -
rxn01962_c: XTP pyrophosphohydrolase | XTP + H2O => PPi + 2 H+ + XMP | cytosol | 3.6.1.-, 3.6.1.19, 3.6.1.66 | ntr:B0W44_04475 or soi:I872_07530 or htq:FRZ44_51300 | -
rxn32324_c: Bis(5'-Nucleosyl)-Tetraphosphatase (Asymmetrical) | GppppG + H2O => GTP + H+ + GMP | cytosol | 3.6.1.17 | pog:Pogu_2686 | -
rxn37674_c: ATP:carbamate phosphotransferase | ADP + 2 H+ + Carbamoylphosphate => ATP + CO2 + NH3 | cytosol | 2.7.2.2 | soi:I872_07180 | -
rxn02518_c: 2'-Deoxyinosine-5'-triphosphate pyrophosphohydrolase | dITP + H2O => dIMP + PPi + 2 H+ | cytosol | 3.6.1.-, 3.6.1.19 | ntr:B0W44_04475 or soi:I872_07530 or htq:FRZ44_51300 | -
rxn33568_c: GTP diphosphohydrolase (diphosphate-forming) | H2O + GTP => PPi + 2 H+ + GMP | cytosol | 3.6.1.19, 3.6.1.8 | ntr:B0W44_04475 or soi:I872_07530 or htq:FRZ44_51300 | -
rxn32148_c: Inosine 5'-triphosphate pyrophosphohydrolase | H2O + ITP => PPi + 2 H+ + IMP | cytosol | 3.6.1.-, 3.6.1.19, 3.6.1.8 | ntr:B0W44_04475 or soi:I872_07530 or htq:FRZ44_51300 | -
rxn05115_c: 5-carboxyamino-1-(5-phospho-D-ribosyl)imidazole carboxymutase | 5'-Phosphoribosyl-4-carboxy-5-aminoimidazole => H+ + 5-phosphoribosyl-5-carboxyaminoimidazole | cytosol | 5.4.99.18 | strn:SNAG_0105 | -
rxn28560_c: Adp-Ribose Pyrophosphatase | ADPribose + H2O => AMP + 2 H+ + ribose-5-phosphate | cytosol | 3.6.1.-, 3.6.1.13, 3.6.1.21 | ana:all3899 or ssa:SSA_1641 or sia:M1425_2784 | -
rxn35431_c: APS:ATP adenylyltransferase | ATP + APS => Sulfate + H+ + AppppA | cytosol | 2.7.7.53 | mmal:CKJ54_13250 | -
rxn00133_c: P1,P4-Bis(5'-Adenosyl)-Tetraphosphate Adenylohydrolase | AppppA + H2O <=> ATP + AMP + H+ | cytosol | 3.6.1.17, 3.6.1.61 | pog:Pogu_2686 | -
rxn35438_c: Bis(5'-Nucleosyl)-Tetraphosphatase (Symmetrical) | H2O + AppppA <=> 2 ADP | cytosol | 3.6.1.41 | pne:Pnec_0262 | -
rxn35428_c: ADP:ATP adenylyltransferase | ATP + ADP => Phosphate + H+ + AppppA | cytosol | 2.7.7.53 | mmal:CKJ54_13250 | -
rxn37546_c: Phosphoribosylaminoimidazole-Succinocarboxamide Synthetase | ATP + L-Aspartate + 5'-Phosphoribosyl-4-carboxy-5-aminoimidazole => ADP + Phosphate + 2 H+ + SAICAR | cytosol | 6.3.2.6 | ssa:SSA_0028 | -